# Mismatch repair - Microcella alkaliphila
KEGG pathway malk03430
Organism: Microcella alkaliphila (Prokaryotes > Bacteria > Actinomycetota > Microcella)
Genes are placed on KEGG's reference pathway by orthology. The organism may not use every step.
Class: Genetic Information Processing > Replication and repair

[Genes]
- MalAC0309_0556: ATP-dependent DNA helicase [K03657; EC 5.6.2.4]
- uvrD3 (MalAC0309_0998): ATP-dependent DNA helicase [K03657; EC 5.6.2.4]
- MalAC0309_2170: ATP-dependent DNA helicase [K03657; EC 5.6.2.4]
- xseA (MalAC0309_0868): exodeoxyribonuclease VII, large subunit [K03601; EC 3.1.11.6]
- xseB (MalAC0309_0867): exodeoxyribonuclease VII small subunit [K03602; EC 3.1.11.6]
- MalAC0309_0206: single stranded DNA-binding protein [K03111]
- MalAC0309_1916: single-stranded DNA-binding protein [K03111]
- dnaE (MalAC0309_1306): DNA polymerase III subunit alpha [K02337; EC 2.7.7.7]
- dnaN (MalAC0309_0225): DNA polymerase III subunit beta [K02338; EC 2.7.7.7]
- MalAC0309_2455: DNA polymerase III subunits gamma and tau [K02343; EC 2.7.7.7]
- holA (MalAC0309_1725): DNA polymerase III subunit delta [K02340; EC 2.7.7.7]
- MalAC0309_0610: DNA polymerase III subunit delta' [K02341; EC 2.7.7.7]
- MalAC0309_0884: exonuclease [K02342; EC 2.7.7.7]
- MalAC0309_1499: DNA polymerase III subunit epsilon [K02342; EC 2.7.7.7]
- MalAC0309_1754: DNA polymerase III, epsilon subunit [K02342; EC 2.7.7.7]
- ligA (MalAC0309_2010): NAD-dependent DNA ligase LigA [K01972; EC 6.5.1.2]
